L-valine biosynthesis in Leekyejoonella antrihumi

Class: Amino-acid biosynthesis. Proteins placed by automatic annotation (unreviewed entries).

Sub-pathway: L-valine from pyruvate
Step 1 of 4: acetolactate synthase (EC 2.2.1.6). Genes: ilvN (FGL98_21680, A0A563DST3), FGL98_21675 (A0A563DT26)
  2 pyruvate + H(+) = (2S)-2-acetolactate + CO2 [RHEA:25249]
Step 2 of 4: ketol-acid reductoisomerase (NADP(+)) (EC 1.1.1.86); ketol-acid reductoisomerase [NAD(P)(+)] (EC 1.1.1.383). Genes: ilvC (FGL98_21685, A0A563DSU1)
  (2R)-2,3-dihydroxy-3-methylbutanoate + NADP(+) = (2S)-2-acetolactate + NADPH + H(+) [RHEA:22068]
  (2R,3R)-2,3-dihydroxy-3-methylpentanoate + NADP(+) = (S)-2-ethyl-2-hydroxy-3-oxobutanoate + NADPH + H(+) [RHEA:13493]
Step 3 of 4: dihydroxy-acid dehydratase (EC 4.2.1.9). Genes: ilvD (FGL98_21670, A0A563DT06)
  (2R)-2,3-dihydroxy-3-methylbutanoate = 3-methyl-2-oxobutanoate + H2O [RHEA:24809]
  (2R,3R)-2,3-dihydroxy-3-methylpentanoate = (S)-3-methyl-2-oxopentanoate + H2O [RHEA:27694]
Step 4 of 4: branched-chain-amino-acid transaminase (EC 2.6.1.42). Genes: FGL98_21735 (A0A563DSV1)
  L-valine + 2-oxoglutarate = 3-methyl-2-oxobutanoate + L-glutamate [RHEA:24813]
  L-leucine + 2-oxoglutarate = 4-methyl-2-oxopentanoate + L-glutamate [RHEA:18321]
  L-isoleucine + 2-oxoglutarate = (S)-3-methyl-2-oxopentanoate + L-glutamate [RHEA:24801]
